One subsystem of EMBL GEMs Saccharomonospora azurea NA 128, a genome-scale metabolic model of Saccharomonospora azurea NA 128: 6 reactions and 2 genes.
The model file names no subsystems; reactions are grouped by the subsystem or pathway that their identifiers have in BiGG, VMH, KEGG or MetaCyc, so a group may be only a fragment of its pathway.

- H2O + Xylan (4 backbone units, 1 glcur side chain) <=> D-Glucuronate + Xylotetraose in the cytosol. Alpha-glucuronidase, de-branching xylan, no gene assigned.
- 3 H2O + Xylotetraose <=> 4 D-Xylose in the cytosol. Exo-xylosidase, encoded by WP_005439308.1.
- 2 H2O + Xylotriose <=> 3 D-Xylose in the cytosol. Exo-xylosidase, encoded by WP_005439308.1.
- H2O + Xylobiose <=> 2 D-Xylose in the cytosol. Exo-xylosidase, encoded by WP_005439308.1.
- H2O + Xylan (12 backbone units, 3 glcur side chain) => Xylan (4 backbone units, 1 glcur side chain) + Xylan (8 backbone units, 2 glcur side chain) in the extracellular space. Xylanase (endo-acting) (extracellular), encoded by WP_005443496.1.
- H2O + Xylan (8 backbone units, 2 glcur side chain) => 2 Xylan (4 backbone units, 1 glcur side chain) in the extracellular space. Xylanase (endo-acting) (extracellular), encoded by WP_005443496.1.

Genes: WP_005443496.1, WP_005439308.1

Subsystem: Xylan Metabolism